Peptidoglycan biosynthesis in Helicobacter apodemus

Class: Cell wall biogenesis. Proteins placed by automatic annotation (unreviewed entries).

Member: UDP-N-acetylmuramate dehydrogenase (EC 1.3.1.98). Genes: murB (LS72_005635, A0A4U8UE23)
  UDP-N-acetyl-alpha-D-muramate + NADP(+) = UDP-N-acetyl-3-O-(1-carboxyvinyl)-alpha-D-glucosamine + NADPH + H(+) [RHEA:12248]
Member: glutamate racemase (EC 5.1.1.3). Genes: murI (LS72_006990, A0A4U8UD67)
  L-glutamate = D-glutamate [RHEA:12813]
Member: UDP-N-acetylglucosamine 1-carboxyvinyltransferase (EC 2.5.1.7). Genes: murA (LS72_004270, A0A4U8UFS6)
  phosphoenolpyruvate + UDP-N-acetyl-alpha-D-glucosamine = UDP-N-acetyl-3-O-(1-carboxyvinyl)-alpha-D-glucosamine + phosphate [RHEA:18681]
Member: UDP-N-acetylmuramate--L-alanine ligase (EC 6.3.2.8). Genes: LS72_000515 (A0A4U8UG20)
  UDP-N-acetyl-alpha-D-muramate + L-alanine + ATP = UDP-N-acetyl-alpha-D-muramoyl-L-alanine + ADP + phosphate + H(+) [RHEA:23372]
Member: UDP-N-acetylmuramoyl-L-alanyl-D-glutamate--2,6-diaminopimelate ligase (EC 6.3.2.13). Genes: murE (LS72_003400, A0A4U8UEP7)
  UDP-N-acetyl-alpha-D-muramoyl-L-alanyl-D-glutamate + meso-2,6-diaminopimelate + ATP = UDP-N-acetyl-alpha-D-muramoyl-L-alanyl-gamma-D-glutamyl-meso-2,6-diaminopimelate + ADP + phosphate + H(+) [RHEA:23676]
Member: peptidoglycan glycosyltransferase (EC 2.4.99.28). Genes: LS72_007915 (A0A4U8UE46)
  [GlcNAc-(1->4)-Mur2Ac(oyl-L-Ala-gamma-D-Glu-L-Lys-D-Ala-D-Ala)](n)-di-trans,octa-cis-undecaprenyl diphosphate + beta-D-GlcNAc-(1->4)-Mur2Ac(oyl-L-Ala-gamma-D-Glu-L-Lys-D-Ala-D-Ala)-di-trans,octa-cis-undecaprenyl diphosphate = [GlcNAc-(1->4)-Mur2Ac(oyl-L-Ala-gamma-D-Glu-L-Lys-D-Ala-D-Ala)](n+1)-di-trans,octa-cis-undecaprenyl diphosphate + di-trans,octa-cis-undecaprenyl diphosphate + H(+) [RHEA:23708]
Member: phospho-N-acetylmuramoyl-pentapeptide-transferase (EC 2.7.8.13). Genes: mraY (LS72_004165, A0A4U8UJ91)
  UDP-N-acetyl-alpha-D-muramoyl-L-alanyl-gamma-D-glutamyl-meso-2,6-diaminopimeloyl-D-alanyl-D-alanine + di-trans,octa-cis-undecaprenyl phosphate = di-trans,octa-cis-undecaprenyl diphospho-N-acetyl-alpha-D-muramoyl-L-alanyl-D-glutamyl-meso-2,6-diaminopimeloyl-D-alanyl-D-alanine + UMP [RHEA:28386]
Member: undecaprenyldiphospho-muramoylpentapeptide beta-N-acetylglucosaminyltransferase (EC 2.4.1.227). Genes: murG (LS72_006405, A0A4V6I6K0)
  di-trans,octa-cis-undecaprenyl diphospho-N-acetyl-alpha-D-muramoyl-L-alanyl-D-glutamyl-meso-2,6-diaminopimeloyl-D-alanyl-D-alanine + UDP-N-acetyl-alpha-D-glucosamine = di-trans,octa-cis-undecaprenyl diphospho-[N-acetyl-alpha-D-glucosaminyl-(1->4)]-N-acetyl-alpha-D-muramoyl-L-alanyl-D-glutamyl-meso-2,6-diaminopimeloyl-D-alanyl-D-alanine + UDP + H(+) [RHEA:31227]
Other members. Genes: murJ (LS72_009685, A0A4U8UCT3), LS72_003465 (A0A4U8UHX1), LS72_002925 (A0A4U8UJP1)
